ecHumanGEM (ecModels, model): Peptide metabolism (part 1 of 2)
Organism: Homo sapiens
484 reactions.

1. Metabolism (Formation/Degradation) of AlaArgCys
   2 H2O + Alanyl-Arginyl-Cysteine -> alanine + arginine + cysteine  (cytosol)

2. Metabolism (Formation/Degradation) of AlaArgCys (reversible)
   alanine + arginine + cysteine -> 2 H2O + Alanyl-Arginyl-Cysteine  (cytosol)

3. Metabolism (Formation/Degradation) of AlaArgGly (reversible)
   alanine + arginine + glycine -> 2 H2O + Alanyl-Arginyl-Glycine  (cytosol)

4. Metabolism (Formation/Degradation) of AlaArgGly
   2 H2O + Alanyl-Arginyl-Glycine -> alanine + arginine + glycine  (cytosol)

5. Metabolism (Formation/Degradation) of AlaAsnLeu (reversible)
   alanine + asparagine + leucine -> 2 H2O + Alanyl-Asparaginyl-Leucine  (cytosol)

6. Metabolism (Formation/Degradation) of AlaAsnLeu
   2 H2O + Alanyl-Asparaginyl-Leucine -> alanine + asparagine + leucine  (cytosol)

7. Metabolism (Formation/Degradation) of AlaGlyLys (reversible)
   alanine + glycine + lysine -> 2 H2O + Alanyl-Glycyl-Lysine  (cytosol)

8. Metabolism (Formation/Degradation) of AlaGlyLys
   2 H2O + Alanyl-Glycyl-Lysine -> alanine + glycine + lysine  (cytosol)

9. Metabolism (Formation/Degradation) of AlaHisAla (reversible)
   2 alanine + histidine -> 2 H2O + Alanyl-Histidyl-Alanine  (cytosol)

10. Metabolism (Formation/Degradation) of AlaHisAla
   2 H2O + Alanyl-Histidyl-Alanine -> 2 alanine + histidine  (cytosol)

11. Metabolism (Formation/Degradation) of AlaLysThr (reversible)
   alanine + lysine + threonine -> 2 H2O + Alanyl-Lysine-Threonine  (cytosol)

12. Metabolism (Formation/Degradation) of AlaLysThr
   2 H2O + Alanyl-Lysine-Threonine -> alanine + lysine + threonine  (cytosol)

13. Metabolism (Formation/Degradation) of ArgAlaPhe (reversible)
   alanine + arginine + phenylalanine -> 2 H2O + Arginyl-Alanine-Phenylalanine  (cytosol)

14. Metabolism (Formation/Degradation) of ArgAlaPhe
   2 H2O + Arginyl-Alanine-Phenylalanine -> alanine + arginine + phenylalanine  (cytosol)

15. Metabolism (Formation/Degradation) of ArgAlaThr (reversible)
   alanine + arginine + threonine -> 2 H2O + Arginyl-Alanyl-Threonine  (cytosol)

16. Metabolism (Formation/Degradation) of ArgAlaThr
   2 H2O + Arginyl-Alanyl-Threonine -> alanine + arginine + threonine  (cytosol)

17. Metabolism (Formation/Degradation) of AspAlaArg (reversible)
   alanine + arginine + aspartate -> 2 H2O + Asparaginyl-Alanyl-Arginine  (cytosol)

18. Metabolism (Formation/Degradation) of AspAlaArg
   2 H2O + Asparaginyl-Alanyl-Arginine -> alanine + arginine + aspartate  (cytosol)

19. Metabolism (Formation/Degradation) of GluTrpAla (reversible)
   alanine + glutamate + tryptophan -> 2 H2O + Glutamyl-Tryptophanyl-Alanine  (cytosol)

20. Metabolism (Formation/Degradation) of GluTrpAla
   2 H2O + Glutamyl-Tryptophanyl-Alanine -> alanine + glutamate + tryptophan  (cytosol)

21. Metabolism (Formation/Degradation) of HisGlnAla (reversible)
   alanine + glutamine + histidine -> 2 H2O + Histidyl-Glutaminyl-Alanine  (cytosol)

22. Metabolism (Formation/Degradation) of HisGlnAla
   2 H2O + Histidyl-Glutaminyl-Alanine -> alanine + glutamine + histidine  (cytosol)

23. Metabolism (Formation/Degradation) of HisLysAla (reversible)
   alanine + histidine + lysine -> 2 H2O + Histidyl-Lysyl-Alanine  (cytosol)

24. Metabolism (Formation/Degradation) of HisLysAla
   2 H2O + Histidyl-Lysyl-Alanine -> alanine + histidine + lysine  (cytosol)

25. Metabolism (Formation/Degradation) of LeuAlaArg (reversible)
   alanine + arginine + leucine -> 2 H2O + Leucyl-Alanyl-Arginine  (cytosol)

26. Metabolism (Formation/Degradation) of LeuAlaArg
   2 H2O + Leucyl-Alanyl-Arginine -> alanine + arginine + leucine  (cytosol)

27. Metabolism (Formation/Degradation) of PheLysAla (reversible)
   alanine + lysine + phenylalanine -> 2 H2O + Phenylalanyl-Lysyl-Alanine  (cytosol)

28. Metabolism (Formation/Degradation) of PheLysAla
   2 H2O + Phenylalanyl-Lysyl-Alanine -> alanine + lysine + phenylalanine  (cytosol)

29. Metabolism (Formation/Degradation) of SerArgAla (reversible)
   alanine + arginine + serine -> 2 H2O + Seryl-Arginyl-Alanine  (cytosol)

30. Metabolism (Formation/Degradation) of SerArgAla
   2 H2O + Seryl-Arginyl-Alanine -> alanine + arginine + serine  (cytosol)

31. Metabolism (Formation/Degradation) of TrpAlaPro (reversible)
   alanine + proline + tryptophan -> 2 H2O + Tryptophanyl-Alanyl-Proline  (cytosol)

32. Metabolism (Formation/Degradation) of TrpAlaPro
   2 H2O + Tryptophanyl-Alanyl-Proline -> alanine + proline + tryptophan  (cytosol)

33. Metabolism (Formation/Degradation) of TrpArgAla (reversible)
   alanine + arginine + tryptophan -> 2 H2O + Tryptophanyl-Arginyl-Alanine  (cytosol)

34. Metabolism (Formation/Degradation) of TrpArgAla
   2 H2O + Tryptophanyl-Arginyl-Alanine -> alanine + arginine + tryptophan  (cytosol)

35. Metabolism (Formation/Degradation) of TyrAla (reversible)
   alanine + tyrosine -> H2O + Tyrosyl-Alanine  (cytosol)

36. Metabolism (Formation/Degradation) of TyrAla
   H2O + Tyrosyl-Alanine -> alanine + tyrosine  (cytosol)

37. Metabolism (Formation/Degradation) of TyrAlaPhe (reversible)
   alanine + phenylalanine + tyrosine -> 2 H2O + Tyrosyl-Alaninyl-Phenylalanine  (cytosol)

38. Metabolism (Formation/Degradation) of TyrAlaPhe
   2 H2O + Tyrosyl-Alaninyl-Phenylalanine -> alanine + phenylalanine + tyrosine  (cytosol)

39. Metabolism (Formation/Degradation) of ArgLeuPhe (reversible)
   arginine + leucine + phenylalanine -> 2 H2O + Arginyl-Leucyl-Phenylalanine  (cytosol)

40. Metabolism (Formation/Degradation) of ArgLeuPhe
   2 H2O + Arginyl-Leucyl-Phenylalanine -> arginine + leucine + phenylalanine  (cytosol)

41. Metabolism (Formation/Degradation) of ArgAlaAla
   arginine + D-alanyl-D-alanine -> H2O + Arginyl-Alanyl-Alanine  (cytosol)

42. Metabolism (Formation/Degradation) of ArgAlaAla (reversible)
   H2O + Arginyl-Alanyl-Alanine -> arginine + D-alanyl-D-alanine  (cytosol)

43. Metabolism (Formation/Degradation) of ArgGlyGly
   arginine + Glycyl-Glycine -> H2O + Arginyl-Glycyl-Glycine  (cytosol)

44. Metabolism (Formation/Degradation) of ArgGlyGly (reversible)
   H2O + Arginyl-Glycyl-Glycine -> arginine + Glycyl-Glycine  (cytosol)

45. Metabolism (Formation/Degradation) of ArgArg (reversible)
   2 arginine -> H2O + Arginyl-Arginine  (cytosol)

46. Metabolism (Formation/Degradation) of ArgArg
   H2O + Arginyl-Arginine -> 2 arginine  (cytosol)

47. Metabolism (Formation/Degradation) of ArgArgLys (reversible)
   2 arginine + lysine -> 2 H2O + Arginyl-Arginyl-Lysine  (cytosol)

48. Metabolism (Formation/Degradation) of ArgArgLys
   2 H2O + Arginyl-Arginyl-Lysine -> 2 arginine + lysine  (cytosol)

49. Metabolism (Formation/Degradation) of ArgArgMet (reversible)
   2 arginine + methionine -> 2 H2O + Arginyl-Arginyl-Metheonine  (cytosol)

50. Metabolism (Formation/Degradation) of ArgArgMet
   2 H2O + Arginyl-Arginyl-Metheonine -> 2 arginine + methionine  (cytosol)

51. Metabolism (Formation/Degradation) of ArgCysGly (reversible)
   arginine + cysteine + glycine -> 2 H2O + Arginyl-Cystinyl-Glycine  (cytosol)

52. Metabolism (Formation/Degradation) of ArgCysGly
   2 H2O + Arginyl-Cystinyl-Glycine -> arginine + cysteine + glycine  (cytosol)

53. Metabolism (Formation/Degradation) of ArgCysSer (reversible)
   arginine + cysteine + serine -> 2 H2O + Arginyl-Cystinyl-Serine  (cytosol)

54. Metabolism (Formation/Degradation) of ArgCysSer
   2 H2O + Arginyl-Cystinyl-Serine -> arginine + cysteine + serine  (cytosol)

55. Metabolism (Formation/Degradation) of ArgGluGlu (reversible)
   arginine + 2 glutamate -> 2 H2O + Arginyl-Glutamyl-Glutamate  (cytosol)

56. Metabolism (Formation/Degradation) of ArgGluGlu
   2 H2O + Arginyl-Glutamyl-Glutamate -> arginine + 2 glutamate  (cytosol)

57. Metabolism (Formation/Degradation) of ArgGluPro (reversible)
   arginine + glutamate + proline -> 2 H2O + Arginyl-Glutamyl-Proline  (cytosol)

58. Metabolism (Formation/Degradation) of ArgGluPro
   2 H2O + Arginyl-Glutamyl-Proline -> arginine + glutamate + proline  (cytosol)

59. Metabolism (Formation/Degradation) of ArgHisThr (reversible)
   arginine + histidine + threonine -> 2 H2O + Arginyl-Histidyl-Threonine  (cytosol)

60. Metabolism (Formation/Degradation) of ArgHisThr
   2 H2O + Arginyl-Histidyl-Threonine -> arginine + histidine + threonine  (cytosol)

61. Metabolism (Formation/Degradation) of ArgLysAsp (reversible)
   arginine + aspartate + lysine -> 2 H2O + Arginyl-Lysyl-Aspartate  (cytosol)

62. Metabolism (Formation/Degradation) of ArgLysAsp
   2 H2O + Arginyl-Lysyl-Aspartate -> arginine + aspartate + lysine  (cytosol)

63. Metabolism (Formation/Degradation) of ArgPheArg (reversible)
   2 arginine + phenylalanine -> 2 H2O + Arginyl-Phenylalanine-Arginine  (cytosol)

64. Metabolism (Formation/Degradation) of ArgPheArg
   2 H2O + Arginyl-Phenylalanine-Arginine -> 2 arginine + phenylalanine  (cytosol)

65. Metabolism (Formation/Degradation) of ArgProMet (reversible)
   arginine + methionine + proline -> 2 H2O + Arginyl-Prolyl-Methionine  (cytosol)

66. Metabolism (Formation/Degradation) of ArgProMet
   2 H2O + Arginyl-Prolyl-Methionine -> arginine + methionine + proline  (cytosol)

67. Metabolism (Formation/Degradation) of ArgProThr (reversible)
   arginine + proline + threonine -> 2 H2O + Arginyl-Prolyl-Threonine  (cytosol)

68. Metabolism (Formation/Degradation) of ArgProThr
   2 H2O + Arginyl-Prolyl-Threonine -> arginine + proline + threonine  (cytosol)

69. Metabolism (Formation/Degradation) of ArgSerSer (reversible)
   arginine + 2 serine -> 2 H2O + Arginyl-Seryl-Serine  (cytosol)

70. Metabolism (Formation/Degradation) of ArgSerSer
   2 H2O + Arginyl-Seryl-Serine -> arginine + 2 serine  (cytosol)

71. Metabolism (Formation/Degradation) of ArgtyrVal (reversible)
   arginine + tyrosine + valine -> 2 H2O + Argtyrval  (cytosol)

72. Metabolism (Formation/Degradation) of ArgtyrVal
   2 H2O + Argtyrval -> arginine + tyrosine + valine  (cytosol)

73. Metabolism (Formation/Degradation) of ArgValCys (reversible)
   arginine + cysteine + valine -> 2 H2O + Arginyl-Valyl-Cysteine  (cytosol)

74. Metabolism (Formation/Degradation) of ArgValCys
   2 H2O + Arginyl-Valyl-Cysteine -> arginine + cysteine + valine  (cytosol)

75. Metabolism (Formation/Degradation) of ArgValTrp (reversible)
   arginine + tryptophan + valine -> 2 H2O + Arginyl-Valyl-Tryptophan  (cytosol)

76. Metabolism (Formation/Degradation) of ArgValTrp
   2 H2O + Arginyl-Valyl-Tryptophan -> arginine + tryptophan + valine  (cytosol)

77. Metabolism (Formation/Degradation) of AsnAsnArg (reversible)
   arginine + 2 asparagine -> 2 H2O + Asparaginyl-Asparaginyl-Arginine  (cytosol)

78. Metabolism (Formation/Degradation) of AsnAsnArg
   2 H2O + Asparaginyl-Asparaginyl-Arginine -> arginine + 2 asparagine  (cytosol)

79. Metabolism (Formation/Degradation) of GluArgLeu (reversible)
   arginine + glutamate + leucine -> 2 H2O + Glutaminyl-Arginyl-Leucine  (cytosol)

80. Metabolism (Formation/Degradation) of GluArgLeu
   2 H2O + Glutaminyl-Arginyl-Leucine -> arginine + glutamate + leucine  (cytosol)

81. Metabolism (Formation/Degradation) of HisArgCys (reversible)
   arginine + cysteine + histidine -> 2 H2O + Histidyl-Arginyl-Cysteine  (cytosol)

82. Metabolism (Formation/Degradation) of HisArgCys
   2 H2O + Histidyl-Arginyl-Cysteine -> arginine + cysteine + histidine  (cytosol)

83. Metabolism (Formation/Degradation) of HisArgSer (reversible)
   arginine + histidine + serine -> 2 H2O + Histidyl-Arginyl-Serine  (cytosol)

84. Metabolism (Formation/Degradation) of HisArgSer
   2 H2O + Histidyl-Arginyl-Serine -> arginine + histidine + serine  (cytosol)

85. Metabolism (Formation/Degradation) of HisPheArg (reversible)
   arginine + histidine + phenylalanine -> 2 H2O + Histidyl-Phenylalanyl-Arginine  (cytosol)

86. Metabolism (Formation/Degradation) of HisPheArg
   2 H2O + Histidyl-Phenylalanyl-Arginine -> arginine + histidine + phenylalanine  (cytosol)

87. Metabolism (Formation/Degradation) of IleArgIle (reversible)
   arginine + 2 isoleucine -> 2 H2O + Isoleucyl-Arginyl-Isoleucine  (cytosol)

88. Metabolism (Formation/Degradation) of IleArgIle
   2 H2O + Isoleucyl-Arginyl-Isoleucine -> arginine + 2 isoleucine  (cytosol)

89. Metabolism (Formation/Degradation) of IleGlyArg (reversible)
   arginine + glycine + isoleucine -> 2 H2O + Isolecyl-Glycyl-Arginine  (cytosol)

90. Metabolism (Formation/Degradation) of IleGlyArg
   2 H2O + Isolecyl-Glycyl-Arginine -> arginine + glycine + isoleucine  (cytosol)

91. Metabolism (Formation/Degradation) of IleSerArg (reversible)
   arginine + isoleucine + serine -> 2 H2O + Isolecyl-Seryl-Arginine  (cytosol)

92. Metabolism (Formation/Degradation) of IleSerArg
   2 H2O + Isolecyl-Seryl-Arginine -> arginine + isoleucine + serine  (cytosol)

93. Metabolism (Formation/Degradation) of LeuProArg (reversible)
   arginine + leucine + proline -> 2 H2O + Leucyl-Prolyl-Arginine  (cytosol)

94. Metabolism (Formation/Degradation) of LeuProArg
   2 H2O + Leucyl-Prolyl-Arginine -> arginine + leucine + proline  (cytosol)

95. Metabolism (Formation/Degradation) of LeuTrpArg (reversible)
   arginine + leucine + tryptophan -> 2 H2O + Leucyl-Tryptophanyl-Arginine  (cytosol)

96. Metabolism (Formation/Degradation) of LeuTrpArg
   2 H2O + Leucyl-Tryptophanyl-Arginine -> arginine + leucine + tryptophan  (cytosol)

97. Metabolism (Formation/Degradation) of LysArgLeu (reversible)
   arginine + leucine + lysine -> H+ + 2 H2O + Lysyl-Arginyl-Leucine  (cytosol)

98. Metabolism (Formation/Degradation) of LysArgLeu
   H+ + 2 H2O + Lysyl-Arginyl-Leucine -> arginine + leucine + lysine  (cytosol)

99. Metabolism (Formation/Degradation) of LysTrpArg (reversible)
   arginine + lysine + tryptophan -> 2 H2O + Lysyl-Tryptophanyl-Arginine  (cytosol)

100. Metabolism (Formation/Degradation) of LysTrpArg
   2 H2O + Lysyl-Tryptophanyl-Arginine -> arginine + lysine + tryptophan  (cytosol)

101. Metabolism (Formation/Degradation) of MetArgLeu (reversible)
   arginine + leucine + methionine -> 2 H2O + Methionyl-Arginyl-Leucine  (cytosol)

102. Metabolism (Formation/Degradation) of MetArgLeu
   2 H2O + Methionyl-Arginyl-Leucine -> arginine + leucine + methionine  (cytosol)

103. Metabolism (Formation/Degradation) of MetGlyArg (reversible)
   arginine + glycine + methionine -> 2 H2O + Methionyl-Glycyl-Arginine  (cytosol)

104. Metabolism (Formation/Degradation) of MetGlyArg
   2 H2O + Methionyl-Glycyl-Arginine -> arginine + glycine + methionine  (cytosol)

105. Metabolism (Formation/Degradation) of MetPheArg (reversible)
   arginine + methionine + phenylalanine -> 2 H2O + Methionyl-Phenylalanyl-Arginine  (cytosol)

106. Metabolism (Formation/Degradation) of MetPheArg
   2 H2O + Methionyl-Phenylalanyl-Arginine -> arginine + methionine + phenylalanine  (cytosol)

107. Metabolism (Formation/Degradation) of PheProArg (reversible)
   arginine + phenylalanine + proline -> 2 H2O + Phenylalanyl-Prolyl-Arginine  (cytosol)

108. Metabolism (Formation/Degradation) of PheProArg
   2 H2O + Phenylalanyl-Prolyl-Arginine -> arginine + phenylalanine + proline  (cytosol)

109. Metabolism (Formation/Degradation) of ProArgAsp (reversible)
   arginine + aspartate + proline -> 2 H2O + Prolyl-Arginyl-Aspartate  (cytosol)

110. Metabolism (Formation/Degradation) of ProArgAsp
   2 H2O + Prolyl-Arginyl-Aspartate -> arginine + aspartate + proline  (cytosol)

111. Metabolism (Formation/Degradation) of ProArgCys (reversible)
   arginine + cysteine + proline -> 2 H2O + Prolyl-Arginyl-Cysteine  (cytosol)

112. Metabolism (Formation/Degradation) of ProArgCys
   2 H2O + Prolyl-Arginyl-Cysteine -> arginine + cysteine + proline  (cytosol)

113. Metabolism (Formation/Degradation) of ProLeuArg (reversible)
   arginine + leucine + proline -> 2 H2O + Prolyl-Leucyl-Arginine  (cytosol)

114. Metabolism (Formation/Degradation) of ProLeuArg
   2 H2O + Prolyl-Leucyl-Arginine -> arginine + leucine + proline  (cytosol)

115. Metabolism (Formation/Degradation) of ProProArg (reversible)
   arginine + 2 proline -> 2 H2O + Prolyl-Prolyl-Arginine  (cytosol)

116. Metabolism (Formation/Degradation) of ProProArg
   2 H2O + Prolyl-Prolyl-Arginine -> arginine + 2 proline  (cytosol)

117. Metabolism (Formation/Degradation) of SerArgTrp (reversible)
   arginine + serine + tryptophan -> 2 H2O + Seryl-Arginyl-Tryptophan  (cytosol)

118. Metabolism (Formation/Degradation) of SerArgTrp
   2 H2O + Seryl-Arginyl-Tryptophan -> arginine + serine + tryptophan  (cytosol)

119. Metabolism (Formation/Degradation) of SerCysArg (reversible)
   arginine + cysteine + serine -> 2 H2O + Seryl-Cysteinyl-Arginine  (cytosol)

120. Metabolism (Formation/Degradation) of SerCysArg
   2 H2O + Seryl-Cysteinyl-Arginine -> arginine + cysteine + serine  (cytosol)

121. Metabolism (Formation/Degradation) of ThrArgtyr (reversible)
   arginine + threonine + tyrosine -> 2 H2O + Threonyl-Arginyl-Tyrosine  (cytosol)

122. Metabolism (Formation/Degradation) of ThrArgtyr
   2 H2O + Threonyl-Arginyl-Tyrosine -> arginine + threonine + tyrosine  (cytosol)

123. Metabolism (Formation/Degradation) of ThrIleArg (reversible)
   arginine + isoleucine + threonine -> 2 H2O + Threonyl-Isoleucyl-Arginine  (cytosol)

124. Metabolism (Formation/Degradation) of ThrIleArg
   2 H2O + Threonyl-Isoleucyl-Arginine -> arginine + isoleucine + threonine  (cytosol)

125. Metabolism (Formation/Degradation) of ThrMetArg (reversible)
   arginine + methionine + threonine -> 2 H2O + Threonyl-Methionyl-Arginine  (cytosol)

126. Metabolism (Formation/Degradation) of ThrMetArg
   2 H2O + Threonyl-Methionyl-Arginine -> arginine + methionine + threonine  (cytosol)

127. Metabolism (Formation/Degradation) of ThrPheArg (reversible)
   arginine + phenylalanine + threonine -> 2 H2O + Threonyl-Phenylalanyl-Arginine  (cytosol)

128. Metabolism (Formation/Degradation) of ThrPheArg
   2 H2O + Threonyl-Phenylalanyl-Arginine -> arginine + phenylalanine + threonine  (cytosol)

129. Metabolism (Formation/Degradation) of ThrSerArg (reversible)
   arginine + serine + threonine -> 2 H2O + Threonyl-Seryl-Arginine  (cytosol)

130. Metabolism (Formation/Degradation) of ThrSerArg
   2 H2O + Threonyl-Seryl-Arginine -> arginine + serine + threonine  (cytosol)

131. Metabolism (Formation/Degradation) of ThrThrArg (reversible)
   arginine + 2 threonine -> 2 H2O + Threonyl-Threonyl-Arginine  (cytosol)

132. Metabolism (Formation/Degradation) of ThrThrArg
   2 H2O + Threonyl-Threonyl-Arginine -> arginine + 2 threonine  (cytosol)

133. Metabolism (Formation/Degradation) of TrpMetArg (reversible)
   arginine + methionine + tryptophan -> 2 H2O + Tryptophanyl-Methionyl-Arginine  (cytosol)

134. Metabolism (Formation/Degradation) of TrpMetArg
   2 H2O + Tryptophanyl-Methionyl-Arginine -> arginine + methionine + tryptophan  (cytosol)

135. Metabolism (Formation/Degradation) of TyrArgGlu (reversible)
   arginine + glutamate + tyrosine -> 2 H2O + Tyrosyl-Arginyl-Glutamate  (cytosol)

136. Metabolism (Formation/Degradation) of TyrArgGlu
   2 H2O + Tyrosyl-Arginyl-Glutamate -> arginine + glutamate + tyrosine  (cytosol)

137. Metabolism (Formation/Degradation) of TyrArgSer (reversible)
   arginine + serine + tyrosine -> 2 H2O + Tyrosyl-Arginyl-Serine  (cytosol)

138. Metabolism (Formation/Degradation) of TyrArgSer
   2 H2O + Tyrosyl-Arginyl-Serine -> arginine + serine + tyrosine  (cytosol)

139. Metabolism (Formation/Degradation) of TyrAspArg (reversible)
   arginine + aspartate + tyrosine -> 2 H2O + Tyrosyl-Aspartyl-Arginine  (cytosol)

140. Metabolism (Formation/Degradation) of TyrAspArg
   2 H2O + Tyrosyl-Aspartyl-Arginine -> arginine + aspartate + tyrosine  (cytosol)

141. Metabolism (Formation/Degradation) of TyrLeuArg (reversible)
   arginine + leucine + tyrosine -> 2 H2O + Tyrosyl-Leucyl-Arginine  (cytosol)

142. Metabolism (Formation/Degradation) of TyrLeuArg
   2 H2O + Tyrosyl-Leucyl-Arginine -> arginine + leucine + tyrosine  (cytosol)

143. Metabolism (Formation/Degradation) of ValArgGly (reversible)
   arginine + glycine + valine -> 2 H2O + Valyl-Arginyl-Glycine  (cytosol)

144. Metabolism (Formation/Degradation) of ValArgGly
   2 H2O + Valyl-Arginyl-Glycine -> arginine + glycine + valine  (cytosol)

145. Metabolism (Formation/Degradation) of ValPheArg (reversible)
   arginine + phenylalanine + valine -> 2 H2O + Valyl-Phenylalanyl-Arginine  (cytosol)

146. Metabolism (Formation/Degradation) of ValPheArg
   2 H2O + Valyl-Phenylalanyl-Arginine -> arginine + phenylalanine + valine  (cytosol)

147. Metabolism (Formation/Degradation) of ValSerArg (reversible)
   arginine + serine + valine -> 2 H2O + Valyl-Seryl-Arginine  (cytosol)

148. Metabolism (Formation/Degradation) of ValSerArg
   2 H2O + Valyl-Seryl-Arginine -> arginine + serine + valine  (cytosol)

149. Metabolism (Formation/Degradation) of CysSerMet (reversible)
   cysteine + methionine + serine -> 2 H2O + Cystyl-Seryl-Methionine  (cytosol)

150. Metabolism (Formation/Degradation) of CysSerMet
   2 H2O + Cystyl-Seryl-Methionine -> cysteine + methionine + serine  (cytosol)

151. Metabolism (Formation/Degradation) of AsnCysCys (reversible)
   asparagine + 2 cysteine -> 2 H2O + Asparaginyl-Cysteinyl-Cysteine  (cytosol)

152. Metabolism (Formation/Degradation) of AsnCysCys
   2 H2O + Asparaginyl-Cysteinyl-Cysteine -> asparagine + 2 cysteine  (cytosol)

153. Metabolism (Formation/Degradation) of AsnMetPro (reversible)
   asparagine + methionine + proline -> 2 H2O + Asparaginyl-Methionyl-Proline  (cytosol)

154. Metabolism (Formation/Degradation) of AsnMetPro
   2 H2O + Asparaginyl-Methionyl-Proline -> asparagine + methionine + proline  (cytosol)

155. Metabolism (Formation/Degradation) of AsnPheAsp (reversible)
   asparagine + aspartate + phenylalanine -> 2 H2O + Asparaginyl-Phenylalanyl-Aspartate  (cytosol)

156. Metabolism (Formation/Degradation) of AsnPheAsp
   2 H2O + Asparaginyl-Phenylalanyl-Aspartate -> asparagine + aspartate + phenylalanine  (cytosol)

157. Metabolism (Formation/Degradation) of AsnPheCys (reversible)
   asparagine + cysteine + phenylalanine -> 2 H2O + Asparaginyl-Phenylalanyl-Cysteine  (cytosol)

158. Metabolism (Formation/Degradation) of AsnPheCys
   2 H2O + Asparaginyl-Phenylalanyl-Cysteine -> asparagine + cysteine + phenylalanine  (cytosol)

159. Metabolism (Formation/Degradation) of AsntyrGly (reversible)
   asparagine + glycine + tyrosine -> 2 H2O + Asparaginyl-Tyrosyl-Glycine  (cytosol)

160. Metabolism (Formation/Degradation) of AsntyrGly
   2 H2O + Asparaginyl-Tyrosyl-Glycine -> asparagine + glycine + tyrosine  (cytosol)

161. Metabolism (Formation/Degradation) of AsntyrPhe (reversible)
   asparagine + phenylalanine + tyrosine -> 2 H2O + Asparaginyl-Tyrosyl-Phenylalanine  (cytosol)

162. Metabolism (Formation/Degradation) of AsntyrPhe
   2 H2O + Asparaginyl-Tyrosyl-Phenylalanine -> asparagine + phenylalanine + tyrosine  (cytosol)

163. Metabolism (Formation/Degradation) of AsntyrThr (reversible)
   asparagine + threonine + tyrosine -> 2 H2O + Asparaginyl-Tyrosyl-Threonine  (cytosol)

164. Metabolism (Formation/Degradation) of AsntyrThr
   2 H2O + Asparaginyl-Tyrosyl-Threonine -> asparagine + threonine + tyrosine  (cytosol)

165. Metabolism (Formation/Degradation) of AspAsnGlu (reversible)
   asparagine + aspartate + glutamate -> 2 H2O + Aspartyl-Asparaginyl-Glutamate  (cytosol)

166. Metabolism (Formation/Degradation) of AspAsnGlu
   2 H2O + Aspartyl-Asparaginyl-Glutamate -> asparagine + aspartate + glutamate  (cytosol)

167. Metabolism (Formation/Degradation) of AspValAsn (reversible)
   asparagine + aspartate + valine -> 2 H2O + Aspartyl-Valyl-Asparagine  (cytosol)

168. Metabolism (Formation/Degradation) of AspValAsn
   2 H2O + Aspartyl-Valyl-Asparagine -> asparagine + aspartate + valine  (cytosol)

169. Metabolism (Formation/Degradation) of CysAsnMet (reversible)
   asparagine + cysteine + methionine -> 2 H2O + Cystyl-Asparaginyl-Methionine  (cytosol)

170. Metabolism (Formation/Degradation) of CysAsnMet
   2 H2O + Cystyl-Asparaginyl-Methionine -> asparagine + cysteine + methionine  (cytosol)

171. Metabolism (Formation/Degradation) of CystyrAsn (reversible)
   asparagine + cysteine + tyrosine -> 2 H2O + Cystyl-Tyrosyl-Asparagine  (cytosol)

172. Metabolism (Formation/Degradation) of CystyrAsn
   2 H2O + Cystyl-Tyrosyl-Asparagine -> asparagine + cysteine + tyrosine  (cytosol)

173. Metabolism (Formation/Degradation) of GlnAsnGln (reversible)
   asparagine + 2 glutamine -> 2 H2O + Glutaminyl-Asparaginyl-Glutamine  (cytosol)

174. Metabolism (Formation/Degradation) of GlnAsnGln
   2 H2O + Glutaminyl-Asparaginyl-Glutamine -> asparagine + 2 glutamine  (cytosol)

175. Metabolism (Formation/Degradation) of GluAsnLeu (reversible)
   asparagine + glutamate + leucine -> 2 H2O + Glutaminyl-Asparaginyl-Leucine  (cytosol)

176. Metabolism (Formation/Degradation) of GluAsnLeu
   2 H2O + Glutaminyl-Asparaginyl-Leucine -> asparagine + glutamate + leucine  (cytosol)

177. Metabolism (Formation/Degradation) of GlyHisAsn (reversible)
   asparagine + glycine + histidine -> 2 H2O + Glycyl-Histidyl-Asparagine  (cytosol)

178. Metabolism (Formation/Degradation) of GlyHisAsn
   2 H2O + Glycyl-Histidyl-Asparagine -> asparagine + glycine + histidine  (cytosol)

179. Metabolism (Formation/Degradation) of IleAsnHis (reversible)
   asparagine + histidine + isoleucine -> 2 H2O + Isoleucyl-Asparaginyl-Histidine  (cytosol)

180. Metabolism (Formation/Degradation) of IleAsnHis
   2 H2O + Isoleucyl-Asparaginyl-Histidine -> asparagine + histidine + isoleucine  (cytosol)

181. Metabolism (Formation/Degradation) of LeuAsnAsp (reversible)
   asparagine + aspartate + leucine -> 2 H2O + Leucyl-Asparaginyl-Aspartate  (cytosol)

182. Metabolism (Formation/Degradation) of LeuAsnAsp
   2 H2O + Leucyl-Asparaginyl-Aspartate -> asparagine + aspartate + leucine  (cytosol)

183. Metabolism (Formation/Degradation) of MetAsntyr (reversible)
   asparagine + methionine + tyrosine -> 2 H2O + Methionyl-Asparaginyl-Tyrosine  (cytosol)

184. Metabolism (Formation/Degradation) of MetAsntyr
   2 H2O + Methionyl-Asparaginyl-Tyrosine -> asparagine + methionine + tyrosine  (cytosol)

185. Metabolism (Formation/Degradation) of PheAsnMet (reversible)
   asparagine + methionine + phenylalanine -> 2 H2O + Phenylalanyl-Asparaginyl-Methionine  (cytosol)

186. Metabolism (Formation/Degradation) of PheAsnMet
   2 H2O + Phenylalanyl-Asparaginyl-Methionine -> asparagine + methionine + phenylalanine  (cytosol)

187. Metabolism (Formation/Degradation) of PhePheAsn (reversible)
   asparagine + 2 phenylalanine -> 2 H2O + Phenylalanyl-Phenylalaninyl-Asparagine  (cytosol)

188. Metabolism (Formation/Degradation) of PhePheAsn
   2 H2O + Phenylalanyl-Phenylalaninyl-Asparagine -> asparagine + 2 phenylalanine  (cytosol)

189. Metabolism (Formation/Degradation) of ProAsnCys (reversible)
   asparagine + cysteine + proline -> 2 H2O + Prolyl-Asparaginyl-Cysteine  (cytosol)

190. Metabolism (Formation/Degradation) of ProAsnCys
   2 H2O + Prolyl-Asparaginyl-Cysteine -> asparagine + cysteine + proline  (cytosol)

191. Metabolism (Formation/Degradation) of ThrAsntyr (reversible)
   asparagine + threonine + tyrosine -> 2 H2O + Threonyl-Asparaginyl-Tyrosine  (cytosol)

192. Metabolism (Formation/Degradation) of ThrAsntyr
   2 H2O + Threonyl-Asparaginyl-Tyrosine -> asparagine + threonine + tyrosine  (cytosol)

193. Metabolism (Formation/Degradation) of ValHisAsn (reversible)
   asparagine + histidine + valine -> 2 H2O + Valyl-Histidyl-Asparagine  (cytosol)

194. Metabolism (Formation/Degradation) of ValHisAsn
   2 H2O + Valyl-Histidyl-Asparagine -> asparagine + histidine + valine  (cytosol)

195. Metabolism (Formation/Degradation) of AspHisCys (reversible)
   aspartate + cysteine + histidine -> 2 H2O + Aspartyl-Histidyl-Cysteine  (cytosol)

196. Metabolism (Formation/Degradation) of AspHisCys
   2 H2O + Aspartyl-Histidyl-Cysteine -> aspartate + cysteine + histidine  (cytosol)

197. Metabolism (Formation/Degradation) of AspGlu (reversible)
   aspartate + glutamate -> H2O + Aspartyl-Glutamate  (cytosol)

198. Metabolism (Formation/Degradation) of AspGlu
   H2O + Aspartyl-Glutamate -> aspartate + glutamate  (cytosol)

199. Metabolism (Formation/Degradation) of AspGluPro (reversible)
   aspartate + glutamate + proline -> 2 H2O + Aspartyl-Glutamyl-Proline  (cytosol)

200. Metabolism (Formation/Degradation) of AspGluPro
   2 H2O + Aspartyl-Glutamyl-Proline -> aspartate + glutamate + proline  (cytosol)

201. Metabolism (Formation/Degradation) of AspGluTrp (reversible)
   aspartate + glutamate + tryptophan -> 2 H2O + Aspartyl-Glutamyl-Tryptophan  (cytosol)

202. Metabolism (Formation/Degradation) of AspGluTrp
   2 H2O + Aspartyl-Glutamyl-Tryptophan -> aspartate + glutamate + tryptophan  (cytosol)

203. Metabolism (Formation/Degradation) of AspHisPro (reversible)
   aspartate + histidine + proline -> 2 H2O + Aspartyl-Histidyl-Proline  (cytosol)

204. Metabolism (Formation/Degradation) of AspHisPro
   2 H2O + Aspartyl-Histidyl-Proline -> aspartate + histidine + proline  (cytosol)

205. Metabolism (Formation/Degradation) of AspLysGlu (reversible)
   aspartate + glutamate + lysine -> 2 H2O + Aspartyl-Lysyl-Glutamate  (cytosol)

206. Metabolism (Formation/Degradation) of AspLysGlu
   2 H2O + Aspartyl-Lysyl-Glutamate -> aspartate + glutamate + lysine  (cytosol)

207. Metabolism (Formation/Degradation) of AspLysHis (reversible)
   aspartate + histidine + lysine -> 2 H2O + Aspartyl-Lysyl-Histidine  (cytosol)

208. Metabolism (Formation/Degradation) of AspLysHis
   2 H2O + Aspartyl-Lysyl-Histidine -> aspartate + histidine + lysine  (cytosol)

209. Metabolism (Formation/Degradation) of AspMetAsp (reversible)
   2 aspartate + methionine -> 2 H2O + Aspartyl-Methionyl-Aspartate  (cytosol)

210. Metabolism (Formation/Degradation) of AspMetAsp
   2 H2O + Aspartyl-Methionyl-Aspartate -> 2 aspartate + methionine  (cytosol)

211. Metabolism (Formation/Degradation) of AspProLys (reversible)
   aspartate + lysine + proline -> 2 H2O + Aspartyl-Prolyl-Lysine  (cytosol)

212. Metabolism (Formation/Degradation) of AspProLys
   2 H2O + Aspartyl-Prolyl-Lysine -> aspartate + lysine + proline  (cytosol)

213. Metabolism (Formation/Degradation) of CysAspPhe (reversible)
   aspartate + cysteine + phenylalanine -> 2 H2O + Cystyl-Aspartyl-Phenylalanine  (cytosol)

214. Metabolism (Formation/Degradation) of CysAspPhe
   2 H2O + Cystyl-Aspartyl-Phenylalanine -> aspartate + cysteine + phenylalanine  (cytosol)

215. Metabolism (Formation/Degradation) of HisAsp (reversible)
   aspartate + histidine -> H2O + Histidyl-Aspartate  (cytosol)

216. Metabolism (Formation/Degradation) of HisAsp
   H2O + Histidyl-Aspartate -> aspartate + histidine  (cytosol)

217. Metabolism (Formation/Degradation) of IleAsp (reversible)
   aspartate + isoleucine -> H2O + Isolecyl-Aspartate  (cytosol)

218. Metabolism (Formation/Degradation) of IleAsp
   H2O + Isolecyl-Aspartate -> aspartate + isoleucine  (cytosol)

219. Metabolism (Formation/Degradation) of LeuAspLys (reversible)
   aspartate + leucine + lysine -> 2 H2O + Leucyl-Aspartyl-Lysine  (cytosol)

220. Metabolism (Formation/Degradation) of LeuAspLys
   2 H2O + Leucyl-Aspartyl-Lysine -> aspartate + leucine + lysine  (cytosol)

221. Metabolism (Formation/Degradation) of PheAsp (reversible)
   aspartate + phenylalanine -> H2O + Phenylalanyl-Aspartate  (cytosol)

222. Metabolism (Formation/Degradation) of PheAsp
   H2O + Phenylalanyl-Aspartate -> aspartate + phenylalanine  (cytosol)

223. Metabolism (Formation/Degradation) of PheLeuAsp (reversible)
   aspartate + leucine + phenylalanine -> 2 H2O + Phenylalanyl-Leucyl-Aspartate  (cytosol)

224. Metabolism (Formation/Degradation) of PheLeuAsp
   2 H2O + Phenylalanyl-Leucyl-Aspartate -> aspartate + leucine + phenylalanine  (cytosol)

225. Metabolism (Formation/Degradation) of TrpAspAsp (reversible)
   2 aspartate + tryptophan -> 2 H2O + Tryptophanyl-Aspartyl-Aspartate  (cytosol)

226. Metabolism (Formation/Degradation) of TrpAspAsp
   2 H2O + Tryptophanyl-Aspartyl-Aspartate -> 2 aspartate + tryptophan  (cytosol)

227. Metabolism (Formation/Degradation) of TrpValAsp (reversible)
   aspartate + tryptophan + valine -> 2 H2O + Tryptophanyl-Valyl-Aspartate  (cytosol)

228. Metabolism (Formation/Degradation) of TrpValAsp
   2 H2O + Tryptophanyl-Valyl-Aspartate -> aspartate + tryptophan + valine  (cytosol)

229. Metabolism (Formation/Degradation) of TrpGlyAsp (reversible)
   aspartate + glycine + tryptophan -> 2 H2O + Tryptophanyl-Glycyl-Aspartate  (cytosol)

230. Metabolism (Formation/Degradation) of TrpGlyAsp
   2 H2O + Tryptophanyl-Glycyl-Aspartate -> aspartate + glycine + tryptophan  (cytosol)

231. Metabolism (Formation/Degradation) of GlyHisLys (reversible)
   glycine + histidine + lysine -> 2 H2O + Glycyl-Histidyl-Lysine  (cytosol)

232. Metabolism (Formation/Degradation) of GlyHisLys
   2 H2O + Glycyl-Histidyl-Lysine -> glycine + histidine + lysine  (cytosol)

233. Metabolism (Formation/Degradation) of GlyLysCys (reversible)
   cysteine + glycine + lysine -> 2 H2O + Glycyl-Lysyl-Cysteine  (cytosol)

234. Metabolism (Formation/Degradation) of GlyLysCys
   2 H2O + Glycyl-Lysyl-Cysteine -> cysteine + glycine + lysine  (cytosol)

235. Metabolism (Formation/Degradation) of CysCys (reversible)
   2 cysteine -> H2O + Cystyl-Cysteine  (cytosol)

236. Metabolism (Formation/Degradation) of CysCys
   H2O + Cystyl-Cysteine -> 2 cysteine  (cytosol)

237. Metabolism (Formation/Degradation) of CysGlnMet (reversible)
   cysteine + glutamine + methionine -> 2 H2O + Cystyl-Glutaminyl-Methionine  (cytosol)

238. Metabolism (Formation/Degradation) of CysGlnMet
   2 H2O + Cystyl-Glutaminyl-Methionine -> cysteine + glutamine + methionine  (cytosol)

239. Metabolism (Formation/Degradation) of CysGluHis (reversible)
   cysteine + glutamate + histidine -> 2 H2O + Cystyl-Glutamyl-Histidine  (cytosol)

240. Metabolism (Formation/Degradation) of CysGluHis
   2 H2O + Cystyl-Glutamyl-Histidine -> cysteine + glutamate + histidine  (cytosol)

241. Metabolism (Formation/Degradation) of CysGluTrp (reversible)
   cysteine + glutamate + tryptophan -> 2 H2O + Cystyl-Glutamyl-Tryptophan  (cytosol)